Toluene degradation - Sphingomonas sp. KC8
KEGG pathway spkc00623
Organism: Sphingomonas sp. KC8 (Prokaryotes > Bacteria > Alphaproteobacteria > Sphingomonas)
The steps and any description are KEGG's general ones. This genome's genes are matched to them by orthology.
Class: Metabolism > Xenobiotics biodegradation and metabolism

Reactions
* 3-Chloro-2-methyldienelactone => 3-Chloro-2-methylmaleylacetate. 3-Chloro-2-methyldienelactone + H2O <=> 3-Chloro-2-methylmaleylacetate (R09220, EC 3.1.1.45). Catalysed by carboxymethylenebutenolidase: KC8_12605.
* 2-Chloro-5-methyl-cis-dienelactone => 2-Chloro-5-methylmaleylacetate. 2-Chloro-5-methyl-cis-dienelactone + H2O <=> 2-Chloro-5-methylmaleylacetate (R09222, EC 3.1.1.45). Catalysed by carboxymethylenebutenolidase: KC8_12605.
